XMP biosynthesis via de novo pathway in Thalassobacillus cyri

Class: Purine metabolism. Proteins placed by automatic annotation (unreviewed entries).

Sub-pathway: XMP from IMP
Step 1 of 1: IMP dehydrogenase (EC 1.1.1.205). Genes: guaB (SAMN05421743_10264, A0A1H3X7B3)
  IMP + NAD(+) + H2O = XMP + NADH + H(+) [RHEA:11708]
